Pathway: Ether lipid metabolism - Peribacillus butanolivorans
KEGG pathway pbut00565
Organism: Peribacillus butanolivorans (Prokaryotes > Bacteria > Bacilli > Peribacillus)
Projected from a reference pathway through KEGG orthologs, so not all of it need apply to this organism.
Class: Metabolism > Lipid metabolism

## Reactions
- 1-(1-Alkenyl)-sn-glycero-3-phosphocholine => sn-Glycero-3-phosphocholine. 1-(1-Alkenyl)-sn-glycero-3-phosphocholine + H2O <=> Aldehyde + sn-Glycero-3-phosphocholine (R02745, EC 3.3.2.2). Catalysed by alkenylglycerophosphocholine hydrolase: DTO10_11405.
- sn-Glycero-3-phosphoethanolamine => 1-(1-Alkenyl)-sn-glycero-3-phosphoethanolamine. 1-(1-Alkenyl)-sn-glycero-3-phosphoethanolamine + H2O <=> Aldehyde + sn-Glycero-3-phosphoethanolamine (R03415, EC 3.3.2.2). Catalysed by alkenylglycerophosphocholine hydrolase: DTO10_11405.
